Glycerophospholipid metabolism in Holdemania massiliensis AP2
Subsystem of AGORA2 Holdemania massiliensis AP2, a genome-scale metabolic model of Holdemania massiliensis AP2, version 2.01. It holds 135 reactions and 13 genes.
Reactions are grouped by the subsystem they have in other AGORA2 strains.

1. 14-methyl-hexa-decanoyl-ACP[acyl-carrier-protein] transferase, EC 2.3.1.180
   14-methyl-hexa-decanoyl-ACP + CoA ⇌ acyl carrier protein + fa12coa,Anteiso-C17:0 CoA Anteisoheptadecanoyl-CoA  (cytoplasm)

2. 2-methylbutanoyl-CoA[acyl-carrier-protein] transferase, EC 2.3.1.180
   2-methylbutanoyl-CoA(4-) + acyl carrier protein ⇌ 2-methylbutanoyl-ACP,2-methylbutyryl-ACP + CoA  (cytoplasm)

3. 15-methyl-hexa-decanoyl-ACP[acyl-carrier-protein] transferase, EC 2.3.1.180
   15-methyl-hexa-decanoyl-ACP + CoA ⇌ acyl carrier protein + fa11coa, Iso-C17:0 CoA Isoheptadecanoyl-CoA  (cytoplasm)

4. 3-methylbutanoyl-CoA[acyl-carrier-protein] transferase, EC 2.3.1.180
   acyl carrier protein + Isovaleryl-CoA ⇌ 3-methylbutanoyl-ACP,isovaleryl-ACP + CoA  (cytoplasm)

5. stearyl-ACP[acyl-carrier-protein] transferase, EC 2.3.1.180
   CoA + Octadecanoyl-ACP (n-C18:0ACP) ⇌ acyl carrier protein + Stearoyl-CoA (n-C18:0CoA)  (cytoplasm)

6. isoheptadecanoyl-1-acylglycerol-3-phosphate O-acyltransferase, EC 2.3.1.51
   1-isoheptadecanoyl-sn-glycerol 3-phosphate (15-methyl-hexadecanoyl, iso-C17) + fa11coa, Iso-C17:0 CoA Isoheptadecanoyl-CoA → CoA + 1,2-diisoheptadecanoyl-sn-glycerol 3-phosphate (15-methyl-hexadecanoyl, iso-C17)  (cytoplasm)

7. isoheptadecanoyl-phosphatidate cytidylyltransferase, EC 2.7.7.41
   CTP + H+ + 1,2-diisoheptadecanoyl-sn-glycerol 3-phosphate (15-methyl-hexadecanoyl, iso-C17) → CDP-1,2-diisoheptadecanoylglycerol (15-methyl-hexadecanoyl, iso-C17) + Diphosphate  (cytoplasm)
   Genes: BN162_RS00695

8. isoheptadecanoyl-CDPdiacylglycerolsn-glycerol-3-phosphate 3-phosphatidyltransferase, EC 2.7.8.5
   CDP-1,2-diisoheptadecanoylglycerol (15-methyl-hexadecanoyl, iso-C17) + Glycerol 3-phosphate → CMP + H+ + Phosphatidylglycerophosphate (15-methyl-hexadecanoyl, iso-C17)  (cytoplasm)
   Genes: BN162_RS00455

9. isoheptadecanoyl-Phosphatidylglycerophosphate phosphohydrolase, EC 3.1.3.27
   H2O + Phosphatidylglycerophosphate (15-methyl-hexadecanoyl, iso-C17) → Phosphatidylglycerol (15-methyl-hexadecanoyl, iso-C17) + phosphate  (cytoplasm)

10. isoheptadecanoyl-cardiolipin synthase, EC 2.7.8.-
   2 Phosphatidylglycerol (15-methyl-hexadecanoyl, iso-C17) ⇌ cardiolipin (15-methyl-hexadecanoyl, iso-C17) + Glycerol  (cytoplasm)
   Genes: BN162_RS06135 or BN162_RS07200

11. myristoyl-cardiolipin synthase, EC 2.7.8.-
   2 Phosphatidylglycerol (ditetradecanoyl, n-C14:0) ⇌ cardiolipin (tetratetradecanoyl, n-C14:0) + Glycerol  (cytoplasm)
   Genes: BN162_RS07200 or BN162_RS06135

12. palmitoyl-cardiolipin synthase, EC 2.7.8.-
   2 Phosphatidylglycerol (dihexadecanoyl, n-C16:0) ⇌ cardiolipin (tetrahexadecanoyl, n-C16:0) + Glycerol  (cytoplasm)
   Genes: BN162_RS06135 or BN162_RS07200

13. stearoyl-cardiolipin synthase, EC 2.7.8.-
   2 Phosphatidylglycerol (dioctadecanoyl, n-C18:0) ⇌ cardiolipin (tetraoctadecanoyl, n-C18:0) + Glycerol  (cytoplasm)
   Genes: BN162_RS06135 or BN162_RS07200

14. anteisopentadecanoyl-cardiolipin synthase, EC 2.7.8.-
   2 Phosphatidylglycerol (12-methyl-tetradecanoyl, anteiso-C15) ⇌ cardiolipin (12-methyl-tetradecanoyl, anteiso-C15) + Glycerol  (cytoplasm)
   Genes: BN162_RS06135 or BN162_RS07200

15. anteisoheptadecanoyl-cardiolipin synthase, EC 2.7.8.-
   2 Phosphatidylglycerol (14-methyl-hexadecanoyl, anteiso-C17) ⇌ cardiolipin (14-methyl-hexadecanoyl, anteiso-C17) + Glycerol  (cytoplasm)
   Genes: BN162_RS06135 or BN162_RS07200

16. isotetradecanoyl-cardiolipin synthase, EC 2.7.8.-
   2 Phosphatidylglycerol (12-methyltridecanoyl, iso-C14) ⇌ cardiolipin (12-methyl-tridecanoyl, iso-C14) + Glycerol  (cytoplasm)
   Genes: BN162_RS06135 or BN162_RS07200

17. isopentadecanoyl-cardiolipin synthase, EC 2.7.8.-
   2 Phosphatidylglycerol (13-methyltetradecanoyl, iso-C15) ⇌ cardiolipin (13-methyl-tetradecanoyl, iso-C15) + Glycerol  (cytoplasm)
   Genes: BN162_RS06135 or BN162_RS07200

18. isohexadecanoyl-cardiolipin synthase, EC 2.7.8.-
   2 Phosphatidylglycerol (14-methylpentadecanoyl, iso-C16) ⇌ cardiolipin (14-methyl-pentadecanoyl, iso-C16) + Glycerol  (cytoplasm)
   Genes: BN162_RS07200 or BN162_RS06135

19. Glycerol dehydrogenase, EC 1.1.1.6
   Glycerol + NAD+ → glycerone + H+ + NADH  (cytoplasm)
   Genes: BN162_RS05110

20. Glycerol Kinase, EC 2.7.1.30
   ATP + Glycerol → ADP + Glycerol 3-phosphate + H+  (cytoplasm)
   Genes: BN162_RS01945

21. glycerol-3-phosphate acyltransferase (C12:0), EC 2.3.1.15
   Dodecanoyl-ACP (n-C12:0ACP) + Glycerol 3-phosphate → 1-acyl-sn-glycerol 3-phosphate(2-) + acyl carrier protein  (cytoplasm)
   Genes: BN162_RS04455 and unknown gene

22. Lysophospholipase L1 (2-acylglycerophosphotidate, n-C12:0), EC 3.1.1.5
   1-acyl-sn-glycerol 3-phosphate(2-) + H2O → laurate + Glycerol 3-phosphate + H+  (cytoplasm)
   Genes: BN162_RS04395

23. glycerol-3-phosphate acyltransferase (C14:0), EC 2.3.1.15
   Glycerol 3-phosphate + Myristoyl-ACP (n-C14:0ACP) → 1-tetradecanoyl-sn-glycerol 3-phosphate + acyl carrier protein  (cytoplasm)
   Genes: BN162_RS04455 and unknown gene

24. Lysophospholipase L1 (2-acylglycerophosphotidate, n-C14:0), EC 3.1.1.5
   1-tetradecanoyl-sn-glycerol 3-phosphate + H2O → Glycerol 3-phosphate + H+ + tetradecanoate (n-C14:0)  (cytoplasm)
   Genes: BN162_RS04395

25. glycerol-3-phosphate acyltransferase (C14:1), EC 2.3.1.15
   Glycerol 3-phosphate + cis-tetradec-7-enoyl-[acyl-carrier protein] (n-C14:1) → 1-tetradec-7-enoyl-sn-glycerol 3-phosphate + acyl carrier protein  (cytoplasm)
   Genes: unknown gene and BN162_RS04455

26. Lysophospholipase L1 (2-acylglycerophosphotidate, n-C14:1), EC 3.1.1.5
   1-tetradec-7-enoyl-sn-glycerol 3-phosphate + H2O → Glycerol 3-phosphate + H+ + tetradecenoate (n-C14:1)  (cytoplasm)
   Genes: BN162_RS04395

27. glycerol-3-phosphate acyltransferase (C16:0), EC 2.3.1.15
   Glycerol 3-phosphate + Palmitoyl-ACP (n-C16:0ACP) → 1-hexadecanoyl-sn-glycerol 3-phosphate + acyl carrier protein  (cytoplasm)
   Genes: unknown gene and BN162_RS04455

28. Lysophospholipase L1 (2-acylglycerophosphotidate, n-C16:0), EC 3.1.1.5
   1-hexadecanoyl-sn-glycerol 3-phosphate + H2O → Glycerol 3-phosphate + H+ + Hexadecanoate (n-C16:0)  (cytoplasm)
   Genes: BN162_RS04395

29. glycerol-3-phosphate acyltransferase (C16:1), EC 2.3.1.15
   Glycerol 3-phosphate + cis-hexadec-9-enoyl-[acyl-carrier protein] (n-C16:1) → 1-hexadec-9-enoyl-sn-glycerol 3-phosphate + acyl carrier protein  (cytoplasm)
   Genes: unknown gene and BN162_RS04455

30. Lysophospholipase L1 (2-acylglycerophosphotidate, n-C16:1), EC 3.1.1.5
   1-hexadec-9-enoyl-sn-glycerol 3-phosphate + H2O → Glycerol 3-phosphate + H+ + Hexadecenoate (n-C16:1)  (cytoplasm)
   Genes: BN162_RS04395

31. glycerol-3-phosphate acyltransferase (C18:0), EC 2.3.1.15
   Glycerol 3-phosphate + Octadecanoyl-ACP (n-C18:0ACP) → 1-octadecanoyl-sn-glycerol 3-phosphate + acyl carrier protein  (cytoplasm)
   Genes: BN162_RS04455 and unknown gene

32. 1-octadecanoyl-sn-glycerol 3-phosphate O-acyltransferase (n-C18:0), EC 2.3.1.51
   1-octadecanoyl-sn-glycerol 3-phosphate + Octadecanoyl-ACP (n-C18:0ACP) → acyl carrier protein + 1,2-dioctadecanoyl-sn-glycerol 3-phosphate  (cytoplasm)

33. CDP-diacylglycerol synthetase (n-C18:0), EC 2.7.7.41
   CTP + H+ + 1,2-dioctadecanoyl-sn-glycerol 3-phosphate → CDP-1,2-dioctadecanoylglycerol + Diphosphate  (cytoplasm)
   Genes: BN162_RS00695

34. Phosphatidylglycerol synthase (n-C18:0), EC 2.7.8.5
   CDP-1,2-dioctadecanoylglycerol + Glycerol 3-phosphate → CMP + H+ + Phosphatidylglycerophosphate (dioctadecanoyl, n-C18:0)  (cytoplasm)
   Genes: BN162_RS00455

35. phosphatidylglycerol phosphate phosphatase (n-C18:0), EC 3.1.3.27
   H2O + Phosphatidylglycerophosphate (dioctadecanoyl, n-C18:0) → Phosphatidylglycerol (dioctadecanoyl, n-C18:0) + phosphate  (cytoplasm)

36. Phosphatidylserine syntase (n-C18:0), EC 2.7.8.8
   CDP-1,2-dioctadecanoylglycerol + L-serine → CMP + H+ + phosphatidylserine (dioctadecanoyl, n-C18:0)  (cytoplasm)

37. Phosphatidylserine decarboxylase (n-C18:0), EC 4.1.1.65
   H+ + phosphatidylserine (dioctadecanoyl, n-C18:0) → CO2 + phosphatidylethanolamine (dioctadecanoyl, n-C18:0)  (cytoplasm)

38. Phosphatidate phosphatase (n-C18:0), EC 3.1.3.4
   H2O + 1,2-dioctadecanoyl-sn-glycerol 3-phosphate → 1,2-Diacyl-sn-glycerol (dioctadecanoyl, n-C18:0) + phosphate  (cytoplasm)

39. diacylglycerol kinase (n-C18:0), EC 2.7.1.107
   1,2-Diacyl-sn-glycerol (dioctadecanoyl, n-C18:0) + ATP → ADP + H+ + 1,2-dioctadecanoyl-sn-glycerol 3-phosphate  (cytoplasm)
   Genes: BN162_RS00915

40. Lysophospholipase L1 (2-acylglycerophosphotidate, n-C18:0), EC 3.1.1.5
   1-octadecanoyl-sn-glycerol 3-phosphate + H2O → Glycerol 3-phosphate + H+ + octadecanoate (n-C18:0)  (cytoplasm)
   Genes: BN162_RS04395

41. glycerol-3-phosphate acyltransferase (C18:1), EC 2.3.1.15
   Glycerol 3-phosphate + cis-octadec-11-enoyl-[acyl-carrier protein] (n-C18:1) → 1-octadec-11-enoyl-sn-glycerol 3-phosphate + acyl carrier protein  (cytoplasm)
   Genes: BN162_RS04455 and unknown gene

42. Lysophospholipase L1 (2-acylglycerophosphotidate, n-C18:1), EC 3.1.1.5
   1-octadec-11-enoyl-sn-glycerol 3-phosphate + H2O → Glycerol 3-phosphate + H+ + octadecenoate (n-C18:1)  (cytoplasm)
   Genes: BN162_RS04395

43. anteisopentadecanoyl-glycerol-3-phosphate O-acyltransferase, EC 2.3.1.15
   fa4coa,Anteiso-C15:0 CoA Anteisopentadecanoyl-CoA + Glycerol 3-phosphate + H+ → 1-anteisopentadecanoyl-sn-glycerol 3-phosphate (12-methyl-tetradecanoyl, anteiso-C15) + CoA  (cytoplasm)
   Genes: unknown gene and BN162_RS04455

44. anteisoheptadecanoyl-glycerol-3-phosphate O-acyltransferase, EC 2.3.1.15
   fa12coa,Anteiso-C17:0 CoA Anteisoheptadecanoyl-CoA + Glycerol 3-phosphate → 1-anteisoheptadecanoyl-sn-glycerol 3-phosphate (14-methyl-hexadecanoyl, anteiso-C17) + CoA  (cytoplasm)
   Genes: BN162_RS04455 and unknown gene

45. anteisoheptadecanoyl-1-acylglycerol-3-phosphate O-acyltransferase, EC 2.3.1.51
   1-anteisoheptadecanoyl-sn-glycerol 3-phosphate (14-methyl-hexadecanoyl, anteiso-C17) + fa12coa,Anteiso-C17:0 CoA Anteisoheptadecanoyl-CoA → CoA + 1,2-dianteisoheptadecanoyl-sn-glycerol 3-phosphate (14-methyl-hexadecanoyl, anteiso-C17)  (cytoplasm)

46. anteisoheptadecanoyl-phosphatidate cytidylyltransferase, EC 2.7.7.41
   CTP + H+ + 1,2-dianteisoheptadecanoyl-sn-glycerol 3-phosphate (14-methyl-hexadecanoyl, anteiso-C17) → CDP-1,2-dianteisoheptadecanoylglycerol (14-methyl-hexadecanoyl, anteiso-C17) + Diphosphate  (cytoplasm)
   Genes: BN162_RS00695

47. anteisoheptadecanoyl-CDPdiacylglycerolsn-glycerol-3-phosphate 3-phosphatidyltransferase, EC 2.7.8.5
   CDP-1,2-dianteisoheptadecanoylglycerol (14-methyl-hexadecanoyl, anteiso-C17) + Glycerol 3-phosphate → CMP + H+ + Phosphatidylglycerophosphate (14-methyl-hexadecanoyl, anteiso-C17)  (cytoplasm)
   Genes: BN162_RS00455

48. anteisoheptadecanoyl-Phosphatidylglycerophosphate phosphohydrolase, EC 3.1.3.27
   H2O + Phosphatidylglycerophosphate (14-methyl-hexadecanoyl, anteiso-C17) → Phosphatidylglycerol (14-methyl-hexadecanoyl, anteiso-C17) + phosphate  (cytoplasm)

49. anteisoheptadecanoyl-CDPdiacylglycerol-serine O-phosphatidyltransferase, EC 2.7.8.8
   CDP-1,2-dianteisoheptadecanoylglycerol (14-methyl-hexadecanoyl, anteiso-C17) + L-serine → CMP + H+ + Phosphatidylserine (14-methyl-hexadecanoyl, anteiso-C17)  (cytoplasm)

50. anteisoheptadecanoyl-phosphatidylserine decarboxylase, EC 4.1.1.65
   H+ + Phosphatidylserine (14-methyl-hexadecanoyl, anteiso-C17) → CO2 + Phosphatidylethanolamine (14-methyl-hexadecanoyl, anteiso-C17)  (cytoplasm)

51. anteisoheptadecanoyl-phosphatidic acid phosphatase, EC 3.1.3.4
   H2O + 1,2-dianteisoheptadecanoyl-sn-glycerol 3-phosphate (14-methyl-hexadecanoyl, anteiso-C17) → 1,2-Dianteisoheptadecanoyl-sn-glycerol + phosphate  (cytoplasm)

52. anteisoheptadecanoyl-UDP-glucosyltransferase (monoglucosyl)
   1,2-Dianteisoheptadecanoyl-sn-glycerol + UDPglucose ⇌ H+ + Monoglucosyl-1,2 dianteisoheptadecanoylglycerol + UDP  (cytoplasm)

53. anteisoheptadecanoyl-UDP-glucosyltransferase (diglucosyl)
   Monoglucosyl-1,2 dianteisoheptadecanoylglycerol + UDPglucose ⇌ Diglucosyl-1,2 dianteisoheptadecanoylglycerol + H+ + UDP  (cytoplasm)

54. anteisoheptadecanoyl-Diacylglycerol kinase, EC 2.7.1.107
   1,2-Dianteisoheptadecanoyl-sn-glycerol + ATP → ADP + H+ + 1,2-dianteisoheptadecanoyl-sn-glycerol 3-phosphate (14-methyl-hexadecanoyl, anteiso-C17)  (cytoplasm)
   Genes: BN162_RS00915

55. isotetradecanoyl-glycerol-3-phosphate O-acyltransferase, EC 2.3.1.15
   Glycerol 3-phosphate + H+ + fa1coa,Iso-C14:0 CoA Isotetradecanoyl-CoA → 1-isotetradecanoyl-sn-glycerol 3-phosphate (12-methyl-tridecanoyl, iso-C14) + CoA  (cytoplasm)
   Genes: unknown gene and BN162_RS04455

56. isopentadecanoyl-glycerol-3-phosphate O-acyltransferase, EC 2.3.1.15
   Glycerol 3-phosphate + H+ + fa3coa,Iso-C15:0 CoA Isopentadecanoyl-CoA → 1-isopentadecanoyl-sn-glycerol 3-phosphate (13-methyl-tetradecanoyl, iso-C15) + CoA  (cytoplasm)
   Genes: BN162_RS04455 and unknown gene

57. isohexadecanoyl-glycerol-3-phosphate O-acyltransferase, EC 2.3.1.15
   Glycerol 3-phosphate + H+ + fa6coa,Iso-C16:0 CoA Isohexadecanoyl-CoA → 1-isohexadecanoyl-sn-glycerol 3-phosphate (14-methyl-pentadecanoyl, iso-C16) + CoA  (cytoplasm)
   Genes: BN162_RS04455 and unknown gene

58. isoheptadecanoyl-glycerol-3-phosphate O-acyltransferase, EC 2.3.1.15
   Glycerol 3-phosphate + fa11coa, Iso-C17:0 CoA Isoheptadecanoyl-CoA → 1-isoheptadecanoyl-sn-glycerol 3-phosphate (15-methyl-hexadecanoyl, iso-C17) + CoA  (cytoplasm)
   Genes: unknown gene and BN162_RS04455

59. glycerol-3-phosphate cytidylyltransferase, EC 2.7.7.39
   CTP + Glycerol 3-phosphate + H+ → CDPglycerol + Diphosphate  (cytoplasm)
   Genes: BN162_RS04405

60. Glycerol-3-Phosphate Dehydrogenase (NAD), EC 1.1.1.94
   Glycerol 3-phosphate + NAD+ ⇌ Dihydroxyacetone phosphate + H+ + NADH  (cytoplasm)
   Genes: BN162_RS01355

61. glycerol-3-phosphate dehydrogenase (NADP), EC 1.1.1.94
   Glycerol 3-phosphate + NADP+ → Dihydroxyacetone phosphate + H+ + NADPH  (cytoplasm)
   Genes: BN162_RS01355

62. Phosphatidylglycerol synthase (n-C12:0), EC 2.7.8.5
   CDP-1,2-didodecanoylglycerol + Glycerol 3-phosphate → CMP + H+ + Phosphatidylglycerophosphate (didodecanoyl, n-C12:0)  (cytoplasm)
   Genes: BN162_RS00455

63. Phosphatidylglycerol synthase (n-C14:0), EC 2.7.8.5
   CDP-1,2-ditetradecanoylglycerol + Glycerol 3-phosphate → CMP + H+ + Phosphatidylglycerophosphate (ditetradecanoyl, n-C14:0)  (cytoplasm)
   Genes: BN162_RS00455

64. Phosphatidylglycerol synthase (n-C14:1), EC 2.7.8.5
   CDP-1,2-ditetradec-7-enoylglycerol + Glycerol 3-phosphate → CMP + H+ + Phosphatidylglycerophosphate (ditetradec-7-enoyl, n-C14:1)  (cytoplasm)
   Genes: BN162_RS00455

65. Phosphatidylglycerol synthase (n-C16:0), EC 2.7.8.5
   CDP-1,2-dihexadecanoylglycerol + Glycerol 3-phosphate → CMP + H+ + Phosphatidylglycerophosphate (dihexadecanoyl, n-C16:0)  (cytoplasm)
   Genes: BN162_RS00455

66. Phosphatidylglycerol synthase (n-C16:1), EC 2.7.8.5
   CDP-1,2-dihexadec-9-enoylglycerol + Glycerol 3-phosphate → CMP + H+ + Phosphatidylglycerophosphate (dihexadec-9-enoyl, n-C16:1)  (cytoplasm)
   Genes: BN162_RS00455

67. Phosphatidylglycerol synthase (n-C18:1), EC 2.7.8.5
   CDP-1,2-dioctadec-11-enoylglycerol + Glycerol 3-phosphate → CMP + H+ + Phosphatidylglycerophosphate (dioctadec-11-enoyl, n-C18:1)  (cytoplasm)
   Genes: BN162_RS00455

68. anteisopentadecanoyl-CDPdiacylglycerolsn-glycerol-3-phosphate 3-phosphatidyltransferase, EC 2.7.8.5
   CDP-1,2-dianteisopentadecanoylglycerol (12-methyl-tetradecanoyl, anteiso-C15) + Glycerol 3-phosphate → CMP + H+ + Phosphatidylglycerophosphate (12-methyl-tetradecanoyl, anteiso-C15)  (cytoplasm)
   Genes: BN162_RS00455

69. isotetradecanoyl-CDPdiacylglycerolsn-glycerol-3-phosphate 3-phosphatidyltransferase, EC 2.7.8.5
   CDP-1,2-diisotetradecanoylglycerol (12-methyl-tridecanoyl, iso-C14) + Glycerol 3-phosphate → CMP + H+ + Phosphatidylglycerophosphate (12-methyltridecanoyl, iso-C14)  (cytoplasm)
   Genes: BN162_RS00455

70. isopentadecanoyl-CDPdiacylglycerolsn-glycerol-3-phosphate 3-phosphatidyltransferase, EC 2.7.8.5
   CDP-1,2-diisopentadecanoylglycerol (13-methyl-tetradecanoyl, iso-C15) + Glycerol 3-phosphate → CMP + H+ + Phosphatidylglycerophosphate (13-methyltetradecanoyl, iso-C15)  (cytoplasm)
   Genes: BN162_RS00455

71. isohexadecanoyl-CDPdiacylglycerolsn-glycerol-3-phosphate 3-phosphatidyltransferase, EC 2.7.8.5
   CDP-1,2-diisohexadecanoylglycerol (14-methyl-pentadecanoyl, iso-C16) + Glycerol 3-phosphate → CMP + H+ + Phosphatidylglycerophosphate (14-methylpentadecanoyl, iso-C16)  (cytoplasm)
   Genes: BN162_RS00455

72. isoheptadecanoyl-CDPdiacylglycerol-serine O-phosphatidyltransferase, EC 2.7.8.8
   CDP-1,2-diisoheptadecanoylglycerol (15-methyl-hexadecanoyl, iso-C17) + L-serine → CMP + H+ + Phosphatidylserine (15-methyl-hexadecanoyl, iso-C17)  (cytoplasm)

73. isoheptadecanoyl-phosphatidylserine decarboxylase, EC 4.1.1.65
   H+ + Phosphatidylserine (15-methyl-hexadecanoyl, iso-C17) → CO2 + Phosphatidylethanolamine (15-methyl-hexadecanoyl, iso-C17)  (cytoplasm)

74. isoheptadecanoyl-phosphatidic acid phosphatase, EC 3.1.3.4
   H2O + 1,2-diisoheptadecanoyl-sn-glycerol 3-phosphate (15-methyl-hexadecanoyl, iso-C17) → 1,2-Diisoheptadecanoyl-sn-glycerol + phosphate  (cytoplasm)

75. isoheptadecanoyl-Diacylglycerol kinase, EC 2.7.1.107
   1,2-Diisoheptadecanoyl-sn-glycerol + ATP → ADP + H+ + 1,2-diisoheptadecanoyl-sn-glycerol 3-phosphate (15-methyl-hexadecanoyl, iso-C17)  (cytoplasm)
   Genes: BN162_RS00915

76. diacylglycerol kinase (n-C12:0), EC 2.7.1.107
   1,2-Diacyl-sn-glycerol (didodecanoyl, n-C12:0) + ATP → ADP + H+ + 1,2-didodecanoyl-sn-glycerol 3-phosphate  (cytoplasm)
   Genes: BN162_RS00915

77. CDP-diacylglycerol synthetase (n-C12:0), EC 2.7.7.41
   CTP + H+ + 1,2-didodecanoyl-sn-glycerol 3-phosphate → CDP-1,2-didodecanoylglycerol + Diphosphate  (cytoplasm)
   Genes: BN162_RS00695

78. diacylglycerol kinase (n-C14:0), EC 2.7.1.107
   1,2-Diacyl-sn-glycerol (ditetradecanoyl, n-C14:0) + ATP → ADP + H+ + 1,2-ditetradecanoyl-sn-glycerol 3-phosphate  (cytoplasm)
   Genes: BN162_RS00915

79. CDP-diacylglycerol synthetase (n-C14:0), EC 2.7.7.41
   CTP + H+ + 1,2-ditetradecanoyl-sn-glycerol 3-phosphate → CDP-1,2-ditetradecanoylglycerol + Diphosphate  (cytoplasm)
   Genes: BN162_RS00695

80. diacylglycerol kinase (n-C14:1), EC 2.7.1.107
   1,2-Diacyl-sn-glycerol (ditetradec-7-enoyl, n-C14:1) + ATP → ADP + H+ + 1,2-ditetradec-7-enoyl-sn-glycerol 3-phosphate  (cytoplasm)
   Genes: BN162_RS00915

81. CDP-diacylglycerol synthetase (n-C14:1), EC 2.7.7.41
   CTP + H+ + 1,2-ditetradec-7-enoyl-sn-glycerol 3-phosphate → CDP-1,2-ditetradec-7-enoylglycerol + Diphosphate  (cytoplasm)
   Genes: BN162_RS00695

82. diacylglycerol kinase (n-C16:0), EC 2.7.1.107
   1,2-Diacyl-sn-glycerol (dihexadecanoyl, n-C16:0) + ATP → ADP + H+ + 1,2-dihexadecanoyl-sn-glycerol 3-phosphate  (cytoplasm)
   Genes: BN162_RS00915

83. CDP-diacylglycerol synthetase (n-C16:0), EC 2.7.7.41
   CTP + H+ + 1,2-dihexadecanoyl-sn-glycerol 3-phosphate → CDP-1,2-dihexadecanoylglycerol + Diphosphate  (cytoplasm)
   Genes: BN162_RS00695

84. diacylglycerol kinase (n-C16:1), EC 2.7.1.107
   1,2-Diacyl-sn-glycerol (dihexadec-9-enoyl, n-C16:1) + ATP → ADP + H+ + 1,2-dihexadec-9-enoyl-sn-glycerol 3-phosphate  (cytoplasm)
   Genes: BN162_RS00915

85. CDP-diacylglycerol synthetase (n-C16:1), EC 2.7.7.41
   CTP + H+ + 1,2-dihexadec-9-enoyl-sn-glycerol 3-phosphate → CDP-1,2-dihexadec-9-enoylglycerol + Diphosphate  (cytoplasm)
   Genes: BN162_RS00695

86. diacylglycerol kinase (n-C18:1), EC 2.7.1.107
   1,2-Diacyl-sn-glycerol (dioctadec-11-enoyl, n-C18:1) + ATP → ADP + H+ + 1,2-dioctadec-11-enoyl-sn-glycerol 3-phosphate  (cytoplasm)
   Genes: BN162_RS00915

87. CDP-diacylglycerol synthetase (n-C18:1), EC 2.7.7.41
   CTP + H+ + 1,2-dioctadec-11-enoyl-sn-glycerol 3-phosphate → CDP-1,2-dioctadec-11-enoylglycerol + Diphosphate  (cytoplasm)
   Genes: BN162_RS00695

88. Glycerophosphodiester Phosphodiesterase (Glycerophosphocholine), EC 3.1.4.2, 3.1.4.46
   sn-Glycero-3-phosphocholine + H2O → Choline + Glycerol 3-phosphate + H+  (cytoplasm)
   Genes: BN162_RS18315

89. anteisopentadecanoyl-Diacylglycerol kinase, EC 2.7.1.107
   1,2-Dianteisopentadecanoyl-sn-glycerol + ATP → ADP + H+ + 1,2-dianteisopentadecanoyl-sn-glycerol 3-phosphate (12-methyl-tetradecanoyl, anteiso-C15)  (cytoplasm)
   Genes: BN162_RS00915

90. anteisopentadecanoyl-phosphatidate cytidylyltransferase, EC 2.7.7.41
   CTP + H+ + 1,2-dianteisopentadecanoyl-sn-glycerol 3-phosphate (12-methyl-tetradecanoyl, anteiso-C15) → CDP-1,2-dianteisopentadecanoylglycerol (12-methyl-tetradecanoyl, anteiso-C15) + Diphosphate  (cytoplasm)
   Genes: BN162_RS00695

91. isohexadecanoyl-Diacylglycerol kinase, EC 2.7.1.107
   1,2-Diisohexadecanoyl-sn-glycerol + ATP → ADP + H+ + 1,2-diisohexadecanoyl-sn-glycerol 3-phosphate (14-methyl-pentadecanoyl, iso-C16)  (cytoplasm)
   Genes: BN162_RS00915

92. isohexadecanoyl-phosphatidate cytidylyltransferase, EC 2.7.7.41
   CTP + H+ + 1,2-diisohexadecanoyl-sn-glycerol 3-phosphate (14-methyl-pentadecanoyl, iso-C16) → CDP-1,2-diisohexadecanoylglycerol (14-methyl-pentadecanoyl, iso-C16) + Diphosphate  (cytoplasm)
   Genes: BN162_RS00695

93. isopentadecanoyl-Diacylglycerol kinase, EC 2.7.1.107
   1,2-Diisopentadecanoyl-sn-glycerol + ATP → ADP + H+ + 1,2-diisopentadecanoyl-sn-glycerol 3-phosphate (13-methyl-tetradecanoyl, iso-C15)  (cytoplasm)
   Genes: BN162_RS00915

94. isopentadecanoyl-phosphatidate cytidylyltransferase, EC 2.7.7.41
   CTP + H+ + 1,2-diisopentadecanoyl-sn-glycerol 3-phosphate (13-methyl-tetradecanoyl, iso-C15) → CDP-1,2-diisopentadecanoylglycerol (13-methyl-tetradecanoyl, iso-C15) + Diphosphate  (cytoplasm)
   Genes: BN162_RS00695

95. isotetradecanoyl-Diacylglycerol kinase, EC 2.7.1.107
   1,2-Diisotetradecanoyl-sn-glycerol + ATP → ADP + H+ + 1,2-diisotetradecanoyl-sn-glycerol 3-phosphate (12-methyl-tridecanoyl, iso-C14)  (cytoplasm)
   Genes: BN162_RS00915

96. isotetradecanoyl-phosphatidate cytidylyltransferase, EC 2.7.7.41
   CTP + H+ + 1,2-diisotetradecanoyl-sn-glycerol 3-phosphate (12-methyl-tridecanoyl, iso-C14) → CDP-1,2-diisotetradecanoylglycerol (12-methyl-tridecanoyl, iso-C14) + Diphosphate  (cytoplasm)
   Genes: BN162_RS00695

97. Lysophospholipase L1 (2-acylglycerophosphoethanolamine, n-C12:0), EC 3.1.1.5
   1-Acyl-sn-glycero-3-phosphoethanolamine (n-C12:0) + H2O → laurate + sn-Glycero-3-phosphoethanolamine + H+  (cytoplasm)
   Genes: BN162_RS04395

98. Glycerophosphodiester phosphodiesterase (Glycerophosphoethanolamine), EC 3.1.4.46
   sn-Glycero-3-phosphoethanolamine + H2O → Ethanolamine + Glycerol 3-phosphate + H+  (cytoplasm)
   Genes: BN162_RS18315

99. Lysophospholipase L1 (2-acylglycerophosphoethanolamine, n-C14:0), EC 3.1.1.5
   1-Acyl-sn-glycero-3-phosphoethanolamine (n-C14:0) + H2O → sn-Glycero-3-phosphoethanolamine + H+ + tetradecanoate (n-C14:0)  (cytoplasm)
   Genes: BN162_RS04395

100. Lysophospholipase L1 (2-acylglycerophosphoethanolamine, n-C14:1), EC 3.1.1.5
   1-Acyl-sn-glycero-3-phosphoethanolamine (n-C14:1) + H2O → sn-Glycero-3-phosphoethanolamine + H+ + tetradecenoate (n-C14:1)  (cytoplasm)
   Genes: BN162_RS04395

101. Lysophospholipase L1 (2-acylglycerophosphoethanolamine, n-C16:0), EC 3.1.1.5
   1-Acyl-sn-glycero-3-phosphoethanolamine (n-C16:0) + H2O → sn-Glycero-3-phosphoethanolamine + H+ + Hexadecanoate (n-C16:0)  (cytoplasm)
   Genes: BN162_RS04395

102. Lysophospholipase L1 (2-acylglycerophosphoethanolamine, n-C16:1), EC 3.1.1.5
   1-Acyl-sn-glycero-3-phosphoethanolamine (n-C16:1) + H2O → sn-Glycero-3-phosphoethanolamine + H+ + Hexadecenoate (n-C16:1)  (cytoplasm)
   Genes: BN162_RS04395

103. Lysophospholipase L1 (2-acylglycerophosphoethanolamine, n-C18:0), EC 3.1.1.5
   1-Acyl-sn-glycero-3-phosphoethanolamine (n-C18:0) + H2O → sn-Glycero-3-phosphoethanolamine + H+ + octadecanoate (n-C18:0)  (cytoplasm)
   Genes: BN162_RS04395

104. Lysophospholipase L1 (2-acylglycerophosphoethanolamine, n-C18:1), EC 3.1.1.5
   1-Acyl-sn-glycero-3-phosphoethanolamine (n-C18:1) + H2O → sn-Glycero-3-phosphoethanolamine + H+ + octadecenoate (n-C18:1)  (cytoplasm)
   Genes: BN162_RS04395

105. Lysophospholipase L1 (2-acylglycerophosphoglycerol, n-C12:0), EC 3.1.1.5
   1-Acyl-sn-glycero-3-phosphoglycerol (n-C12:0) + H2O → laurate + Glycerophosphoglycerol + H+  (cytoplasm)
   Genes: BN162_RS04395

106. Glycerophosphodiester phosphodiesterase (Glycerophosphoglycerol), EC 3.1.4.46
   Glycerophosphoglycerol + H2O → Glycerol 3-phosphate + Glycerol + H+  (cytoplasm)
   Genes: BN162_RS18315

107. Lysophospholipase L1 (2-acylglycerophosphoglycerol, n-C14:0), EC 3.1.1.5
   1-Acyl-sn-glycero-3-phosphoglycerol (n-C14:0) + H2O → Glycerophosphoglycerol + H+ + tetradecanoate (n-C14:0)  (cytoplasm)
   Genes: BN162_RS04395

108. Lysophospholipase L1 (2-acylglycerophosphoglycerol, n-C14:1), EC 3.1.1.5
   1-Acyl-sn-glycero-3-phosphoglycerol (n-C14:1) + H2O → Glycerophosphoglycerol + H+ + tetradecenoate (n-C14:1)  (cytoplasm)
   Genes: BN162_RS04395

109. Lysophospholipase L1 (2-acylglycerophosphoglycerol, n-C16:0), EC 3.1.1.5
   1-Acyl-sn-glycero-3-phosphoglycerol (n-C16:0) + H2O → Glycerophosphoglycerol + H+ + Hexadecanoate (n-C16:0)  (cytoplasm)
   Genes: BN162_RS04395

110. Lysophospholipase L1 (2-acylglycerophosphoglycerol, n-C16:1), EC 3.1.1.5
   1-Acyl-sn-glycero-3-phosphoglycerol (n-C16:1) + H2O → Glycerophosphoglycerol + H+ + Hexadecenoate (n-C16:1)  (cytoplasm)
   Genes: BN162_RS04395

111. Lysophospholipase L1 (2-acylglycerophosphoglycerol, n-C18:0), EC 3.1.1.5
   1-Acyl-sn-glycero-3-phosphoglycerol (n-C18:0) + H2O → Glycerophosphoglycerol + H+ + octadecanoate (n-C18:0)  (cytoplasm)
   Genes: BN162_RS04395

112. Lysophospholipase L1 (2-acylglycerophosphoglycerol, n-C18:1), EC 3.1.1.5
   1-Acyl-sn-glycero-3-phosphoglycerol (n-C18:1) + H2O → Glycerophosphoglycerol + H+ + octadecenoate (n-C18:1)  (cytoplasm)
   Genes: BN162_RS04395

113. Lysophospholipase L2 (2-acylglycerophosphotidate, n-C12:0), EC 3.1.1.5
   2-dodecanoyl-sn-glycerol 3-phosphate + H2O → laurate + Glycerol 3-phosphate + 2 H+  (cytoplasm)
   Genes: BN162_RS04395

114. Lysophospholipase L2 (2-acylglycerophosphotidate, n-C14:0), EC 3.1.1.5
   2-tetradecanoyl-sn-glycerol 3-phosphate + H2O → Glycerol 3-phosphate + 2 H+ + tetradecanoate (n-C14:0)  (cytoplasm)
   Genes: BN162_RS04395

115. Lysophospholipase L2 (2-acylglycerophosphotidate, n-C14:1), EC 3.1.1.5
   2-tetradec-7-enoyl-sn-glycerol 3-phosphate + H2O → Glycerol 3-phosphate + 2 H+ + tetradecenoate (n-C14:1)  (cytoplasm)
   Genes: BN162_RS04395

116. Lysophospholipase L2 (2-acylglycerophosphotidate, n-C16:0), EC 3.1.1.5
   2-hexadecanoyl-sn-glycerol 3-phosphate + H2O → Glycerol 3-phosphate + 2 H+ + Hexadecanoate (n-C16:0)  (cytoplasm)
   Genes: BN162_RS04395

117. Lysophospholipase L2 (2-acylglycerophosphotidate, n-C16:1), EC 3.1.1.5
   2-hexadec-9-enoyl-sn-glycerol 3-phosphate + H2O → Glycerol 3-phosphate + 2 H+ + Hexadecenoate (n-C16:1)  (cytoplasm)
   Genes: BN162_RS04395

118. Lysophospholipase L2 (2-acylglycerophosphotidate, n-C18:0), EC 3.1.1.5
   2-octadecanoyl-sn-glycerol 3-phosphate + H2O → Glycerol 3-phosphate + 2 H+ + octadecanoate (n-C18:0)  (cytoplasm)
   Genes: BN162_RS04395

119. Lysophospholipase L2 (2-acylglycerophosphotidate, n-C18:1), EC 3.1.1.5
   2-octadec-11-enoyl-sn-glycerol 3-phosphate + H2O → Glycerol 3-phosphate + 2 H+ + octadecenoate (n-C18:1)  (cytoplasm)
   Genes: BN162_RS04395

120. Lysophospholipase L2 (2-acylglycerophosphoethanolamine, n-C12:0), EC 3.1.1.5
   2-Acyl-sn-glycero-3-phosphoethanolamine (n-C12:0) + H2O → laurate + sn-Glycero-3-phosphoethanolamine + H+  (cytoplasm)
   Genes: BN162_RS04395

121. Lysophospholipase L2 (2-acylglycerophosphoethanolamine, n-C14:0), EC 3.1.1.5
   2-Acyl-sn-glycero-3-phosphoethanolamine (n-C14:0) + H2O → sn-Glycero-3-phosphoethanolamine + H+ + tetradecanoate (n-C14:0)  (cytoplasm)
   Genes: BN162_RS04395

122. Lysophospholipase L2 (2-acylglycerophosphoethanolamine, n-C14:1), EC 3.1.1.5
   2-Acyl-sn-glycero-3-phosphoethanolamine (n-C14:1) + H2O → sn-Glycero-3-phosphoethanolamine + H+ + tetradecenoate (n-C14:1)  (cytoplasm)
   Genes: BN162_RS04395

123. Lysophospholipase L2 (2-acylglycerophosphoethanolamine, n-C16:0), EC 3.1.1.5
   2-Acyl-sn-glycero-3-phosphoethanolamine (n-C16:0) + H2O → sn-Glycero-3-phosphoethanolamine + H+ + Hexadecanoate (n-C16:0)  (cytoplasm)
   Genes: BN162_RS04395

124. Lysophospholipase L2 (2-acylglycerophosphoethanolamine, n-C16:1), EC 3.1.1.5
   2-Acyl-sn-glycero-3-phosphoethanolamine (n-C16:1) + H2O → sn-Glycero-3-phosphoethanolamine + H+ + Hexadecenoate (n-C16:1)  (cytoplasm)
   Genes: BN162_RS04395

125. Lysophospholipase L2 (2-acylglycerophosphoethanolamine, n-C18:0), EC 3.1.1.5
   2-Acyl-sn-glycero-3-phosphoethanolamine (n-C18:0) + H2O → sn-Glycero-3-phosphoethanolamine + H+ + octadecanoate (n-C18:0)  (cytoplasm)
   Genes: BN162_RS04395

126. Lysophospholipase L2 (2-acylglycerophosphoethanolamine, n-C18:1), EC 3.1.1.5
   2-Acyl-sn-glycero-3-phosphoethanolamine (n-C18:1) + H2O → sn-Glycero-3-phosphoethanolamine + H+ + octadecenoate (n-C18:1)  (cytoplasm)
   Genes: BN162_RS04395

127. Lysophospholipase L2 (2-acylglycerophosphoglycerol, n-C12:0), EC 3.1.1.5
   2-Acyl-sn-glycero-3-phosphoglycerol (n-C12:0) + H2O → laurate + Glycerophosphoglycerol + H+  (cytoplasm)
   Genes: BN162_RS04395

128. Lysophospholipase L2 (2-acylglycerophosphoglycerol, n-C14:0), EC 3.1.1.5
   2-Acyl-sn-glycero-3-phosphoglycerol (n-C14:0) + H2O → Glycerophosphoglycerol + H+ + tetradecanoate (n-C14:0)  (cytoplasm)
   Genes: BN162_RS04395

129. Lysophospholipase L2 (2-acylglycerophosphoglycerol, n-C14:1), EC 3.1.1.5
   2-Acyl-sn-glycero-3-phosphoglycerol (n-C14:1) + H2O → Glycerophosphoglycerol + H+ + tetradecenoate (n-C14:1)  (cytoplasm)
   Genes: BN162_RS04395

130. Lysophospholipase L2 (2-acylglycerophosphoglycerol, n-C16:0), EC 3.1.1.5
   2-Acyl-sn-glycero-3-phosphoglycerol (n-C16:0) + H2O → Glycerophosphoglycerol + H+ + Hexadecanoate (n-C16:0)  (cytoplasm)
   Genes: BN162_RS04395

131. Lysophospholipase L2 (2-acylglycerophosphoglycerol, n-C16:1), EC 3.1.1.5
   2-Acyl-sn-glycero-3-phosphoglycerol (n-C16:1) + H2O → Glycerophosphoglycerol + H+ + Hexadecenoate (n-C16:1)  (cytoplasm)
   Genes: BN162_RS04395

132. Lysophospholipase L2 (2-acylglycerophosphoglycerol, n-C18:0), EC 3.1.1.5
   2-Acyl-sn-glycero-3-phosphoglycerol (n-C18:0) + H2O → Glycerophosphoglycerol + H+ + octadecanoate (n-C18:0)  (cytoplasm)
   Genes: BN162_RS04395

133. Lysophospholipase L2 (2-acylglycerophosphoglycerol, n-C18:1), EC 3.1.1.5
   2-Acyl-sn-glycero-3-phosphoglycerol (n-C18:1) + H2O → Glycerophosphoglycerol + H+ + octadecenoate (n-C18:1)  (cytoplasm)
   Genes: BN162_RS04395

134. Malonyl-ACP synthase
   Acetoacetyl-ACP + CO2 + CoA → Acetyl-CoA + H+ + Malonyl-[acyl-carrier protein]  (cytoplasm)

135. apolipoprotein N acyl transferase, EC 2.3.1.-
   Acetyl-CoA + H2O + 2,3,4,5-Tetrahydrodipicolinate ⇌ N Acetyl L 2 amino 6 oxopimelate + CoA  (cytoplasm)
   Genes: BN162_RS13165

Genes: BN162_RS13165, BN162_RS07200, BN162_RS06135, BN162_RS00915, BN162_RS00695, BN162_RS04455, BN162_RS04405, BN162_RS01355, BN162_RS05110, BN162_RS01945, BN162_RS18315, BN162_RS04395, BN162_RS00455